Pathway: Efferocytosis - Aquifex aeolicus
KEGG pathway aae04148
Organism: Aquifex aeolicus (Prokaryotes > Bacteria > Aquificota > Aquifex)
Genes are placed on KEGG's reference pathway by orthology. The organism may not use every step.
Class: Cellular Processes > Transport and catabolism

Genes
speC (aq_728): ornithine decarboxylase [K01581; EC 4.1.1.17]
petA (aq_045): Rieske-I iron sulfur protein [K00411; EC 7.1.1.8]
